Organism: Malus domestica
Source: MapMan bin assignment (PLAZA 5.0)

Genes assigned to this bin (6):
MD17G1144400, MD10G1234800, MD05G1254700, MD13G1082700, MD05G1192300, MD09G1158400

MapMan bin: Vesicle trafficking > exocytic trafficking > Exocyst complex > component EXO84
Identifier: 22.5.1.8
Parent bin: Vesicle trafficking > exocytic trafficking > Exocyst complex
